Organism: Nibribacter ruber BT10, genome GCF_009913235.1 (Bacteroidota); 1 of 4 orthologous groups of one pathway present.

- TamB, Autotransporter translocation and assembly protein TamB (COG2911): GU926_RS01305 (WP_160688293.1, 1547 aa), GU926_RS14625 (WP_160693169.1, 1675 aa)
Not found in this genome: FhaC (COG2831), Hia (COG5295), EstA (COG5571)

Pathway or system: Type V secretion system.
